Organism: Medicago truncatula
Source: MapMan bin assignment (PLAZA 5.0)

Flavinylation factor (2):
Medtr8g096070, Medtr3g098480

Factor (1):
Medtr3g109290

MapMan bin: Cellular respiration > tricarboxylic acid cycle > succinate dehydrogenase complex > assembly
Identifier: 2.3.6.2
Parent bin: Cellular respiration > tricarboxylic acid cycle > succinate dehydrogenase complex
Child terms with annotated genes: Cellular respiration > tricarboxylic acid cycle > succinate dehydrogenase complex > assembly > flavinylation factor (SDHAF2) (2); Cellular respiration > tricarboxylic acid cycle > succinate dehydrogenase complex > assembly > assembly factor (SDHAF4) (1)
